# Efferocytosis - Drosophila sechellia
KEGG pathway dse04148
Organism: Drosophila sechellia (Eukaryotes > Animals > Insects > Diptera)
Derived from the reference map by orthology, which does not show that the pathway is active here.
Class: Cellular Processes > Transport and catabolism

Interactions and regulation (reference wiring, genes placed by orthology)
- 6605383 [ANO4] changes state to Phosphatidylserine.
- 6617919 [XKR4_6_7] changes state to Phosphatidylserine.
- ATP8A/6617935 [ATP11]/6617936 [ATP11] binds CDC50.
- ATP8A/6617935 [ATP11]/6617936 [ATP11] changes state to Phosphatidylserine.
- Calr binds LRP1.
- LRP1 binds ced-6.
- ced-6 activates RhoL group (RhoL, Rac1, Rac2, Mtl).
- drpr binds ced-6.
- hop phosphorylates rl.
- Dsor1 phosphorylates rl.
- rl indirectly induces expression of SERCA.
- SERCA indirectly inhibits CaMKII.
- CaMKII phosphorylates p38c/p38a/p38b.
- p38c/p38a/p38b phosphorylates MAPk-Ak2.
- Crk activates mbc by binding.
- mbc activates RhoL group.
- Ced-12 binds mbc.
- Rab5 binds Vps8 group (Vps8, Vps11, Vps16A, dor, car).
- Mkp3 inhibits rl.
- NAD+ activates Sirt1.
- Sirt1 activates exd.
- Vps11 group (Vps11, Vps16A, dor, car, Vps39, lt) binds Rab7.

Genes
- Drice (6612746): caspase [K04397; EC 3.4.22.60]
- Decay (6616866): caspase-3 [K04397; EC 3.4.22.60]
- Sk2 (6610545): sphingosine kinase 2 [K04718; EC 2.7.1.91]
- Sk1 (6619863): sphingosine kinase 2 [K04718; EC 2.7.1.91]
- iPLA2-VIA (6605112): 85/88 kDa calcium-independent phospholipase A2 isoform X1 [K16343; EC 3.1.1.4]
- Tace (6612793): ADAM 17-like protease [K06059; EC 3.4.24.86]
- Kul (6612731): uncharacterized protein LOC6612731 [K06704; EC 3.4.24.81]
- kuz (6617895): disintegrin and metalloproteinase domain-containing protein 10 isoform X1 [K06704; EC 3.4.24.81]
- sima (6612816): protein similar isoform X1 [K08268]
- tgo (6607165): aryl hydrocarbon receptor nuclear translocator homolog [K09097]
- hop (6617663): tyrosine-protein kinase hopscotch [K04447; EC 2.7.10.2]
- rl (6620522): mitogen-activated protein kinase ERK-A isoform X1 [K04371; EC 2.7.11.24]
- Dsor1 (6620447): dual specificity mitogen-activated protein kinase kinase dSOR1 isoform X1 [K04368; EC 2.7.12.2]
- CrebB (6614852): cyclic AMP response element-binding protein [K05870]
- SERCA (6615807): calcium-transporting ATPase sarcoplasmic/endoplasmic reticulum type isoform X2 [K05853; EC 7.2.2.10]
- CaMKII (6620107): calcium/calmodulin-dependent protein kinase type II alpha chain isoform X2 [K04515; EC 2.7.11.17]
- p38c (6607690): putative mitogen-activated protein kinase 14C [K04441; EC 2.7.11.24]
- p38a (6607691): mitogen-activated protein kinase p38a [K04441; EC 2.7.11.24]
- p38b (6611191): mitogen-activated protein kinase p38b [K04441; EC 2.7.11.24]
- MAPk-Ak2 (116802035): MAP kinase-activated protein kinase 2 [K04443; EC 2.7.11.1]
- Mkp3 (6618383): dual specificity protein phosphatase Mpk3 [K04459; EC 3.1.3.16, 3.1.3.48]
- 6605383: anoctamin-4 [K19499]
- 6617919: XK-related protein 6 isoform X1 [K26811]
- ATP8A (6608993): probable phospholipid-transporting ATPase IA isoform X1 [K14802; EC 7.6.2.1]
- 6617935: probable phospholipid-transporting ATPase IF [K26934; EC 7.6.2.1]
- 6617936: probable phospholipid-transporting ATPase IF isoform X1 [K26934; EC 7.6.2.1]
- CDC50 (6617941): cell cycle control protein 50A isoform X1 [K26935]
- Fak (6609940): focal adhesion kinase 1 isoform X1 [K05725; EC 2.7.10.2]
- Crk (6620290): adapter molecule Crk isoform X2 [K04438]
- Ced-12 (6617713): engulfment and cell motility protein 1 [K12366]
- mbc (6607630): dedicator of cytokinesis protein 1 isoform X2 [K13708]
- RhoL (6607106): LOW QUALITY PROTEIN: ras-like GTP-binding protein RhoL [K04392]
- Rac1 (6610295): ras-related protein Rac1 [K04392]
- Rac2 (6611146): ras-related protein Rac2 [K04392]
- Mtl (6621686): ras-related C3 botulinum toxin substrate 1 [K04392]
- Calr (6607076): calreticulin [K08057]
- LRP1 (6608140): low-density lipoprotein receptor-related protein 1 isoform X2 [K04550]
- drpr (6610385): protein draper isoform X1 [K24068]
- ced-6 (6608353): PTB domain-containing adapter protein ced-6 [K23285]
- Rab5 (6613085): ras-related protein Rab-5B [K07888]
- Vps8 (6611027): vacuolar protein sorting-associated protein 8 homolog [K20178]
- Vps11 (6620132): vacuolar protein sorting-associated protein 11 homolog [K20179]
- Vps16A (6607139): vacuolar protein sorting-associated protein 16 homolog [K20180]
- dor (6616012): vacuolar protein sorting-associated protein 18 homolog [K20181]
- car (6615005): vacuolar protein sorting-associated protein 33A [K20182]
- Rab14 (6611267): ras-related protein Rab-14 [K07881]
- Vps39 (6616628): vam6/Vps39-like protein [K20183]
- lt (6620478): vacuolar protein sorting-associated protein 41 homolog isoform X1 [K20184]
- Rab7 (6607663): ras-related protein Rab-7a [K07897; EC 3.6.5.2]
- arg (6615870): arginase-1 [K01476; EC 3.5.3.1]
- Odc1 (116800376): ornithine decarboxylase 1 [K01581; EC 4.1.1.17]
- Odc2 (116800377): ornithine decarboxylase 2 [K01581; EC 4.1.1.17]
- whd (6608521): carnitine O-palmitoyltransferase 1, liver isoform isoform X1 [K08765; EC 2.3.1.21]
- RFeSP (6617392): cytochrome b-c1 complex subunit Rieske, mitochondrial [K00411; EC 7.1.1.8]
- Sirt1 (6617804): NAD-dependent histone deacetylase sirtuin-1 [K11411; EC 2.3.1.286]
- exd (6620724): homeobox protein extradenticle [K09355]
- Lip3 (6606540): lipase 3 [K01052; EC 3.1.1.13]
- Lip4 (6612022): lipase 3 isoform X1 [K01052; EC 3.1.1.13]
- 6612023: lipase 1 [K01052; EC 3.1.1.13]
- 6613047: lipase 3 isoform X1 [K01052; EC 3.1.1.13]
- 6618152: group XV phospholipase A2 [K06129; EC 3.1.1.5]
- csw (6616088): tyrosine-protein phosphatase corkscrew isoform X2 [K07293; EC 3.1.3.48]
